A KEGG organism pathway
Organism: Microbacterium albipurpureum (Prokaryotes > Bacteria > Actinomycetota > Microbacterium)
Derived from the reference map by orthology, which does not show that the pathway is active here.

## Interactions and regulation (reference wiring, genes placed by orthology)
Orthophosphate is linked to the complex of pstB + pstA + pstC + pstS (relation type not given).
Orthophosphoric monoester is linked to the complex of QSU92_12030 [phnC]/QSU92_13235 [phnC] + phnE + phnD (relation type not given).
Lipopolysaccharide is linked to QSU92_14160 [wzm] (relation type not given).
Alkanesulfonate is linked to the complex of QSU92_16995 [ssuB] + QSU92_17005 [ssuC] + QSU92_17000 [ssuA] (relation type not given).
Lipo-oligosaccharide is linked to the complex of QSU92_13855 [nodI] + QSU92_13860 [nodJ]/QSU92_13865 [nodJ] (relation type not given).
Spermidine/Putrescine is linked to the complex of QSU92_02470 [potA]/QSU92_05860 [potA] + QSU92_02460 [potB] + QSU92_02455 [potC] + QSU92_02465 [potD] (relation type not given).
Fe3+ is linked to the complex of QSU92_03945 [afuC] + QSU92_03950 [afuB] + QSU92_03955 [afuA] (relation type not given).
Molybdate is linked to the complex of QSU92_03625 [modC] + QSU92_03630 [modB] + modA (relation type not given).
L-Glutamate is linked to the complex of QSU92_15420 [gluA] + QSU92_15435 [gluD] + QSU92_15430 [gluC] + QSU92_15425 [gluB] (relation type not given).
Maltose/Maltodextrin is linked to the complex of ugpC + QSU92_04300 [malF] + QSU92_04305 [malE] (relation type not given).
Betaine/Choline/L-Proline is linked to the complex of QSU92_11935 [proV] + QSU92_11940 [proW] + QSU92_11945 [proX] (relation type not given).
Betaine/Choline/L-Proline is linked to the complex of QSU92_02155 [opuA] + QSU92_02145 [opuBD]/QSU92_02150 [opuBD] + QSU92_02140 [opuC] (relation type not given).
Galactose oligosaccharide/Cyclomaltodextrin/Maltodextrin is linked to the complex of ugpC + QSU92_04295 [ganQ] (relation type not given).
L-Valine/L-Leucine/L-Isoleucine is linked to the complex of QSU92_10435 [livF]/QSU92_12805 [livF] + QSU92_10430 [livG]/QSU92_12810 [livG] + QSU92_10445 [livM]/QSU92_12815 [livM] + QSU92_10440 [livH]/QSU92_12820 [livH] + QSU92_10450 [livK]/QSU92_12090 [livK]/QSU92_12800 [livK] (relation type not given).
Melibiose/Raffinose/Isomaltotriose is linked to the complex of ugpC + QSU92_01020 [msmG] group (QSU92_01020 [msmG], QSU92_03515 [msmG], QSU92_04765 [msmG], QSU92_06725 [msmG], QSU92_07625 [msmG], QSU92_10720 [msmG]) + QSU92_01015 [msmF] group (QSU92_01015 [msmF], QSU92_03510 [msmF], QSU92_04770 [msmF], QSU92_07630 [msmF], QSU92_10715 [msmF]) + QSU92_01010 [msmE] group (QSU92_01010 [msmE], QSU92_03505 [msmE], QSU92_04775 [msmE], QSU92_06715 [msmE], QSU92_07635 [msmE], QSU92_10705 [msmE]) (relation type not given).
Mannitol/D-Sorbitol is linked to the complex of ugpC + QSU92_07500 [smoG]/QSU92_12175 [smoG] + QSU92_07495 [smoF] + QSU92_07490 [smoE] (relation type not given).
D-Methionine is linked to the complex of QSU92_05255 [metN] + QSU92_05250 [metI] + QSU92_05260 [metQ] (relation type not given).
Sucrose/Maltose/alpha,alpha-Trehalose is linked to the complex of QSU92_03735 [aglE] + ugpC + QSU92_03725 [aglG] + QSU92_03730 [aglF] (relation type not given).
Aldotetraouronic acid is linked to the complex of QSU92_06670 [lplC] + QSU92_06675 [lplB] + QSU92_06665 [lplA] (relation type not given).
Oligopeptide is linked to the complex of QSU92_01660 [oppF]/QSU92_04020 [oppF] + QSU92_04025 [oppD] (relation type not given).
Glutathione is linked to the complex of QSU92_01670 [gsiD] + QSU92_01680 [gsiB] (relation type not given).
Cellobiose is linked to the complex of ugpC + QSU92_08445 [cebG] + QSU92_08450 [cebF] + QSU92_08455 [cebE] (relation type not given).
alpha-1,5-L-Arabinobiose/alpha-1,5-L-Arabinotriose/alpha-1,5-L-Arabinotetraose is linked to ugpC (relation type not given).
Chitobiose is linked to the complex of QSU92_13735 [dasC] + QSU92_13730 [dasB] + QSU92_13725 [dasA] + ugpC (relation type not given).
Manganese is linked to the complex of QSU92_08090 [mntA] + QSU92_08085 [mntB] + QSU92_08095 [mntC] (relation type not given).
Coelichelin/Fe-enterobactin is linked to the complex of QSU92_16315 [fagD] + QSU92_16310 [fepD] + QSU92_16300 [fepC] + QSU92_16305 [fepG] (relation type not given).
Fe(III)hydroxamate is linked to the complex of QSU92_13165 [fhuD] + QSU92_13170 [fhuB] + QSU92_13160 [fhuC] (relation type not given).
D-Glucose/D-Mannose is linked to ugpC (relation type not given).
Adenosine/Inosine/Uridine is linked to the complex of QSU92_13975 [bmpA] + QSU92_13990 [nupC] + QSU92_13980 [nupA] + QSU92_13985 [nupB] (relation type not given).
D-Xylose is linked to the complex of QSU92_02295 [xylG]/QSU92_02310 [xylG]/QSU92_07465 [xylG] + QSU92_02300 [xylH]/QSU92_02315 [xylH]/QSU92_07470 [xylH] + QSU92_02290 [xylF]/QSU92_02305 [xylF]/QSU92_07460 [xylF] (relation type not given).
AI-2/D-Ribose/D-Xylose is linked to the complex of QSU92_03795 [rbsC]/QSU92_11755 [rbsC] + QSU92_03785 [rbsB] (relation type not given).
D-Galactofuranose is linked to the complex of QSU92_05085 [ytfQ] + QSU92_05090 [ytfR]/QSU92_05105 [ytfR] + QSU92_05095 [ytfT]/QSU92_05100 [ytfT] (relation type not given).
Biotin is linked to QSU92_16320 [bioY] (relation type not given).
Erythritol is linked to QSU92_11760 [eryG] (relation type not given).
Biotin is linked to the complex of QSU92_06480 [ecfT]/QSU92_08285 [ecfT] + QSU92_16320 [bioY] (relation type not given).

## Genes
QSU92_17000: aliphatic sulfonate ABC transporter substrate-binding protein [K15553]
QSU92_17005: ABC transporter permease [K15554]
QSU92_16995: ABC transporter ATP-binding protein [K15555; EC 7.6.2.14]
modA (QSU92_03635): (GenBank) molybdate ABC transporter substrate-binding protein [K02020]
QSU92_03630: ABC transporter permease [K02018]
QSU92_03625: ATP-binding cassette domain-containing protein [K02017; EC 7.3.2.5]
QSU92_03955: extracellular solute-binding protein [K02012]
QSU92_03950: iron ABC transporter permease [K02011]
QSU92_03945: ABC transporter ATP-binding protein [K02010; EC 7.2.2.7]
QSU92_02465: extracellular solute-binding protein [K11069]
QSU92_02455: ABC transporter permease [K11070]
QSU92_02460: ABC transporter permease [K11071]
QSU92_02470: ABC transporter ATP-binding protein [K11072; EC 7.6.2.11]
QSU92_05860: ABC transporter ATP-binding protein [K11072; EC 7.6.2.11]
QSU92_11945: glycine betaine ABC transporter substrate-binding protein [K02002]
QSU92_11940: proline/glycine betaine ABC transporter permease [K02001]
QSU92_11935: glycine betaine/L-proline ABC transporter ATP-binding protein [K02000; EC 7.6.2.9]
QSU92_02140: ABC transporter substrate-binding protein [K05845]
QSU92_02145: ABC transporter permease [K05846]
QSU92_02150: ABC transporter permease subunit [K05846]
QSU92_02155: ATP-binding cassette domain-containing protein [K05847; EC 7.6.2.9]
QSU92_04305: extracellular solute-binding protein [K10108]
QSU92_04300: ABC transporter permease subunit [K10109]
ugpC (QSU92_02915): (GenBank) sn-glycerol-3-phosphate ABC transporter ATP-binding protein UgpC [K10112; EC 7.5.2.-]
QSU92_04295: sugar ABC transporter permease [K15772]
QSU92_01010: extracellular solute-binding protein [K10117]
QSU92_03505: extracellular solute-binding protein [K10117]
QSU92_04775: extracellular solute-binding protein [K10117]
QSU92_06715: extracellular solute-binding protein [K10117]
QSU92_07635: ABC transporter substrate-binding protein [K10117]
QSU92_10705: extracellular solute-binding protein [K10117]
QSU92_01015: sugar ABC transporter permease [K10118]
QSU92_03510: sugar ABC transporter permease [K10118]
QSU92_04770: sugar ABC transporter permease [K10118]
QSU92_07630: sugar ABC transporter permease [K10118]
QSU92_10715: sugar ABC transporter permease [K10118]
QSU92_01020: carbohydrate ABC transporter permease [K10119]
QSU92_03515: carbohydrate ABC transporter permease [K10119]
QSU92_04765: carbohydrate ABC transporter permease [K10119]
QSU92_06725: carbohydrate ABC transporter permease [K10119]
QSU92_07625: carbohydrate ABC transporter permease [K10119]
QSU92_10720: carbohydrate ABC transporter permease [K10119]
QSU92_07490: sugar ABC transporter substrate-binding protein [K10227]
QSU92_07495: sugar ABC transporter permease [K10228]
QSU92_07500: carbohydrate ABC transporter permease [K10229]
QSU92_12175: carbohydrate ABC transporter permease [K10229]
QSU92_03735: ABC transporter substrate-binding protein [K10232]
QSU92_03730: sugar ABC transporter permease [K10233]
QSU92_03725: carbohydrate ABC transporter permease [K10234]
QSU92_06665: extracellular solute-binding protein [K17318]
QSU92_06675: ABC transporter permease subunit [K17319]
QSU92_06670: carbohydrate ABC transporter permease [K17320]
QSU92_08455: ABC transporter substrate-binding protein [K10240]
QSU92_08450: sugar ABC transporter permease [K10241]
QSU92_08445: carbohydrate ABC transporter permease [K10242]
QSU92_13725: extracellular solute-binding protein [K17329]
QSU92_13730: sugar ABC transporter permease [K17330]
QSU92_13735: carbohydrate ABC transporter permease [K17331]
QSU92_13975: BMP family ABC transporter substrate-binding protein [K07335]
QSU92_13985: ABC transporter permease [K23535]
QSU92_13990: ABC transporter permease [K23536]
QSU92_13980: ABC transporter ATP-binding protein [K23537]
QSU92_03785: substrate-binding domain-containing protein [K10439]
QSU92_03795: ABC transporter permease [K10440]
QSU92_11755: ABC transporter permease [K10440]
QSU92_05085: ABC transporter substrate-binding protein [K23508]
QSU92_05095: ABC transporter permease [K23509]
QSU92_05100: sugar ABC transporter permease YjfF [K23509]
QSU92_05090: sugar ABC transporter ATP-binding protein [K10820; EC 7.5.2.9]
QSU92_05105: sugar ABC transporter ATP-binding protein [K10820; EC 7.5.2.9]
QSU92_02290: substrate-binding domain-containing protein [K10543]
QSU92_02305: substrate-binding domain-containing protein [K10543]
QSU92_07460: substrate-binding domain-containing protein [K10543]
QSU92_02300: sugar ABC transporter permease [K10544]
QSU92_02315: ABC transporter permease [K10544]
QSU92_07470: sugar ABC transporter permease [K10544]
QSU92_02295: ATP-binding cassette domain-containing protein [K10545; EC 7.5.2.10]
QSU92_02310: ATP-binding cassette domain-containing protein [K10545; EC 7.5.2.10]
QSU92_07465: ATP-binding cassette domain-containing protein [K10545; EC 7.5.2.10]
QSU92_11760: sugar ABC transporter substrate-binding protein [K17202]
pstS (QSU92_03095): (GenBank) phosphate ABC transporter substrate-binding protein PstS [K02040]
pstC (QSU92_03100): (GenBank) phosphate ABC transporter permease subunit PstC [K02037]
pstA (QSU92_03105): (GenBank) phosphate ABC transporter permease PstA [K02038]
pstB (QSU92_03110): (GenBank) phosphate ABC transporter ATP-binding protein PstB [K02036; EC 7.3.2.1]
phnD (QSU92_12035): (GenBank) phosphate/phosphite/phosphonate ABC transporter substrate-binding protein [K02044]
phnD (QSU92_13240): (GenBank) phosphate/phosphite/phosphonate ABC transporter substrate-binding protein [K02044]
phnE (QSU92_12025): (GenBank) phosphonate ABC transporter, permease protein PhnE [K02042]
phnE (QSU92_13230): (GenBank) phosphonate ABC transporter, permease protein PhnE [K02042]
QSU92_12030: phosphonate ABC transporter ATP-binding protein [K02041; EC 7.3.2.2]
QSU92_13235: phosphonate ABC transporter ATP-binding protein [K02041; EC 7.3.2.2]
QSU92_15425: glutamate ABC transporter substrate-binding protein [K10005]
QSU92_15430: amino acid ABC transporter permease [K10006]
QSU92_15435: ABC transporter permease subunit [K10007]
QSU92_15420: amino acid ABC transporter ATP-binding protein [K10008; EC 7.4.2.1]
QSU92_10450: ABC transporter substrate-binding protein [K01999]
QSU92_12090: ABC transporter substrate-binding protein [K01999]
QSU92_12800: ABC transporter substrate-binding protein [K01999]
QSU92_10440: branched-chain amino acid ABC transporter permease [K01997]
QSU92_12820: branched-chain amino acid ABC transporter permease [K01997]
QSU92_10445: branched-chain amino acid ABC transporter permease [K01998]
QSU92_12815: branched-chain amino acid ABC transporter permease [K01998]
QSU92_10430: ABC transporter ATP-binding protein [K01995]
QSU92_12810: ABC transporter ATP-binding protein [K01995]
QSU92_10435: ABC transporter ATP-binding protein [K01996]
QSU92_12805: ABC transporter ATP-binding protein [K01996]
QSU92_05260: MetQ/NlpA family ABC transporter substrate-binding protein [K02073]
QSU92_05250: ABC transporter permease subunit [K02072]
QSU92_05255: ATP-binding cassette domain-containing protein [K02071]
QSU92_01660: ABC transporter ATP-binding protein [K10823]
QSU92_04025: ABC transporter ATP-binding protein [K15583]
QSU92_04020: ABC transporter ATP-binding protein [K10823]
QSU92_01680: ABC transporter family substrate-binding protein [K13889]
QSU92_01670: ABC transporter permease [K13891]
QSU92_16315: iron-siderophore ABC transporter substrate-binding protein [K25286]
QSU92_16310: iron ABC transporter permease [K23186]
QSU92_16305: iron chelate uptake ABC transporter family permease subunit [K23187]
QSU92_16300: ABC transporter ATP-binding protein [K23188; EC 7.2.2.17, 7.2.2.-]
QSU92_13165: iron-siderophore ABC transporter substrate-binding protein [K23227]
QSU92_13170: iron ABC transporter permease [K23228]
QSU92_13160: ABC transporter ATP-binding protein [K10829; EC 7.2.2.16]
QSU92_08095: metal ABC transporter substrate-binding protein [K11601]
QSU92_08085: metal ABC transporter permease [K11602]
QSU92_08090: metal ABC transporter ATP-binding protein [K11603; EC 7.2.2.5]
QSU92_16320: biotin transporter BioY [K03523]
QSU92_06480: energy-coupling factor transporter transmembrane component T [K16785]
QSU92_08285: energy-coupling factor transporter transmembrane component T [K16785]
QSU92_14160: ABC transporter permease [K09690]
QSU92_13860: ABC transporter permease [K09694]
QSU92_13865: ABC transporter permease [K09694]
QSU92_13855: ABC transporter ATP-binding protein [K09695]
ftsX (QSU92_01070): (GenBank) permease-like cell division protein FtsX [K09811]
ftsE (QSU92_01075): (GenBank) cell division ATP-binding protein FtsE [K09812]
QSU92_14900: ABC transporter ATP-binding protein [K18887]
QSU92_14905: ABC transporter ATP-binding protein [K18888]
QSU92_08885: ATP-binding cassette domain-containing protein [K16013]
QSU92_03985: ABC transporter ATP-binding protein [K02031]
QSU92_11305: ABC transporter ATP-binding protein [K02031]
QSU92_12950
QSU92_14165: ABC transporter ATP-binding protein [K01990]
QSU92_14310: ABC transporter permease [K01992]
QSU92_14315: ABC transporter ATP-binding protein [K01990]

This pathway is ABC transporters - Microbacterium albipurpureum.
KEGG pathway malp02010
Class: Environmental Information Processing > Membrane transport
